Organism: Marinithermus hydrothermalis DSM 14884. Proteins placed by automatic annotation (unreviewed entries).

Sub-pathway: UDP-alpha-D-glucuronate from UDP-alpha-D-glucose
Step 1 of 1: UDP-glucose 6-dehydrogenase (EC 1.1.1.22). Genes: Marky_1656 (F2NKE2)
  UDP-alpha-D-glucose + 2 NAD(+) + H2O = UDP-alpha-D-glucuronate + 2 NADH + 3 H(+) [RHEA:23596]

Pathway: UDP-alpha-D-glucuronate biosynthesis (nucleotide-sugar biosynthesis) in Marinithermus hydrothermalis DSM 14884.
